Organism: Zea mays
Source: MapMan bin assignment (PLAZA 5.0)

Genes assigned to this bin (1):
- LOC100284878 (metallopeptidase)

MapMan bin: Nucleotide metabolism > purines > catabolism > allantoate amidohydrolase (AAH)
Identifier: 6.1.5.8
Parent bin: Nucleotide metabolism > purines > catabolism
